A pathway in Pan troglodytes.

Steps of the pathway (the order is not curated; it follows the arrows of the diagram):
1. NF2 {P at Ser518} -> STK3:SAV1:MST1 {P at Thr183} complex
2. STK3:SAV1:MST1 {P at Thr183} complex -> CXCL10:LATS1 {P at Thr1079}:LATS2 {P at Thr1041} complex
3. STK3:SAV1:MST1 {P at Thr183} complex -> STK38L:NDRG1 {P} complex
4. CXCL10:LATS1 {P at Thr1079}:LATS2 {P at Thr1041} complex -> YAP1 {P at Tyr407, P at Ser127, P at Thr83}:WWTR1 {P at Tyr407} complex
5. YAP1 {P at Tyr407, P at Ser127, P at Thr83}:WWTR1 {P at Tyr407} complex -> Degradation
6. YAP1 {P at Tyr407, P at Ser127, P at Thr83}:WWTR1 {P at Tyr407} complex -> TEAD1:TEAD2:TEAD3:TEAD4:YAP1:WWTR1 complex
7. YAP1 {P at Tyr407, P at Ser127, P at Thr83}:WWTR1 {P at Tyr407} complex -> 14-3-3:YAP1 {P at Ser127, P at Tyr407, P at Thr83}:WWTR1 {P at Tyr407} complex
8. RASSF1 -> STK3:SAV1:MST1 {P at Thr183} complex
9. (MINK1, TNIK, MAP4K1, MAP4K2, MAP4K4, MAP4K3) -> CXCL10:LATS1 {P at Thr1079}:LATS2 {P at Thr1041} complex
10. (MINK1, TNIK, MAP4K1, MAP4K2, MAP4K4, MAP4K3) -> STK38L:NDRG1 {P} complex

Gene products (22): CXCL10, STK3, STK38L, SAV1, LATS1, YAP1, MINK1, TNIK, NF2, LATS2, NDRG1, RASSF1, WWTR1, MST1, MAP4K1, MAP4K2, MAP4K4, MAP4K3, TEAD1, TEAD2, TEAD3, TEAD4

This is the pathway: Hippo-YAP signaling
Pan troglodytes pathway, WikiPathways WP4537
This pathway was inferred from Homo sapiens pathway WP4537.gpml (WP4537_r142014) with a 96.0% conversion rate.
Classified as: Hippo signaling pathway

When the Hippo-YAP pathway is in the "ON" state, YAP and TAZ are phosphorylated and held in cytoplasm.  When the pathway is in the "OFF" state, unphosphorylated YAP and TAZ accumulate in the nucleus with TEAD.
This pathway was created based on figure 1 from Zhou et al.
Phosphorylatin sites were added based on information from PhosphoSitePlus, www.phosphosite.org.

Diagram labels: Nucleus; Hippo-YAP pathway "ON"; Hippo-YAP pathway "OFF"
References:
- Zhou W et al. (2018) How Hippo Signaling Pathway Modulates Cardiovascular Development and Diseases. J Immunol Res. PMID 29577047